Pathway: Pentose phosphate pathway - Alteromonas mediterranea U8
KEGG pathway amao00030
Organism: Alteromonas mediterranea U8 (Prokaryotes > Bacteria > other Gammaproteobacteria > Alteromonas)
Derived from the reference map by orthology, which does not show that the pathway is active here.
Class: Metabolism > Carbohydrate metabolism

[Pentose phosphate pathway (Pentose phosphate cycle) (module M00004, complete in this genome)]
Step 1: beta-D-Glucose 6-phosphate => D-Glucono-1,5-lactone 6-phosphate. beta-D-Glucose 6-phosphate + NADP+ <=> D-Glucono-1,5-lactone 6-phosphate + NADPH + H+ (R02736, EC 1.1.1.363, 1.1.1.49). Catalysed by glucose-6-phosphate 1-dehydrogenase: I634_11720. Alternatively: beta-D-Glucose 6-phosphate + NAD+ <=> D-Glucono-1,5-lactone 6-phosphate + NADH + H+ (R10907, EC 1.1.1.363). Catalysed by glucose-6-phosphate 1-dehydrogenase: I634_11720.
Step 2: D-Glucono-1,5-lactone 6-phosphate => 6-Phospho-D-gluconate. D-Glucono-1,5-lactone 6-phosphate + H2O <=> 6-Phospho-D-gluconate (R02035, EC 3.1.1.31). Catalysed by 6-phosphogluconolactonase: I634_11715.
Step 3: 6-Phospho-D-gluconate => D-Ribulose 5-phosphate. 6-Phospho-D-gluconate + NADP+ <=> D-Ribulose 5-phosphate + CO2 + NADPH + H+ (R01528, EC 1.1.1.44). Catalysed by 6-phosphogluconate dehydrogenase: I634_11670. Alternatively: 6-Phospho-D-gluconate + NAD+ <=> D-Ribulose 5-phosphate + CO2 + NADH + H+ (R10221, EC 1.1.1.343). Catalysed by 6-phosphogluconate dehydrogenase: I634_11670.
Step 4: D-Ribulose 5-phosphate <=> D-Xylulose 5-phosphate (R01529, EC 5.1.3.1). Catalysed by ribulose-phosphate 3-epimerase: I634_02485.
Step 5: From the product of step 3: D-Ribulose 5-phosphate <=> D-Ribose 5-phosphate. D-Ribose 5-phosphate <=> D-Ribulose 5-phosphate (R01056, EC 5.3.1.6). Catalysed by ribose 5-phosphate isomerase A: I634_14465.
Step 6: D-Ribose 5-phosphate + D-Xylulose 5-phosphate <=> Sedoheptulose 7-phosphate + D-Glyceraldehyde 3-phosphate. Sedoheptulose 7-phosphate + D-Glyceraldehyde 3-phosphate <=> D-Ribose 5-phosphate + D-Xylulose 5-phosphate (R01641, EC 2.2.1.1). Catalysed by transketolase: I634_04325.
Step 7: Sedoheptulose 7-phosphate + D-Glyceraldehyde 3-phosphate <=> D-Erythrose 4-phosphate + D-Fructose 6-phosphate (R08575, EC 2.2.1.2). Catalysed by transaldolase: I634_14930.
Step 8: D-Erythrose 4-phosphate + D-Xylulose 5-phosphate <=> D-Fructose 6-phosphate + D-Glyceraldehyde 3-phosphate. D-Fructose 6-phosphate + D-Glyceraldehyde 3-phosphate <=> D-Erythrose 4-phosphate + D-Xylulose 5-phosphate (R01067, EC 2.2.1.1). Catalysed by transketolase: I634_04325.
Step 9: D-Fructose 6-phosphate <=> alpha-D-Glucose 6-phosphate. alpha-D-Glucose 6-phosphate <=> D-Fructose 6-phosphate (R13199, EC 5.3.1.9). Catalysed by glucose-6-phosphate isomerase: pgi (I634_14935).
Step 10: alpha-D-Glucose 6-phosphate <=> beta-D-Glucose 6-phosphate (R02739, EC 5.3.1.9). Catalysed by glucose-6-phosphate isomerase: pgi.

[Entner-Doudoroff pathway, glucose-6P => glyceraldehyde-3P + pyruvate (module M00008, complete in this genome)]
Step 1: beta-D-Glucose 6-phosphate => D-Glucono-1,5-lactone 6-phosphate. Reaction R02736 (I634_11720), as in step 1 of module M00004.
Step 2: D-Glucono-1,5-lactone 6-phosphate => 6-Phospho-D-gluconate. Reaction R02035 (I634_11715), as in step 2 of module M00004.
Step 3: 6-Phospho-D-gluconate => 2-Dehydro-3-deoxy-6-phospho-D-gluconate. 6-Phospho-D-gluconate <=> 2-Dehydro-3-deoxy-6-phospho-D-gluconate + H2O (R02036, EC 4.2.1.12). Catalysed by phosphogluconate dehydratase: I634_11710.
Step 4: 2-Dehydro-3-deoxy-6-phospho-D-gluconate <=> D-Glyceraldehyde 3-phosphate + Pyruvate (R05605, EC 4.1.2.14). Catalysed by 2-dehydro-3-deoxyphosphogluconate aldolase / (4S)-4-hydroxy-2-oxoglutarate aldolase: I634_11700, I634_11855, I634_16070.

[Further reactions]
  D-Fructose 6-phosphate => D-Fructose 1,6-bisphosphate. ATP + D-Fructose 6-phosphate <=> ADP + D-Fructose 1,6-bisphosphate (R00756, EC 2.7.1.11). Catalysed by 6-phosphofructokinase 1: I634_09810.
  D-Fructose 1,6-bisphosphate <=> D-Glyceraldehyde 3-phosphate. D-Fructose 1,6-bisphosphate <=> Glycerone phosphate + D-Glyceraldehyde 3-phosphate (R01068, EC 4.1.2.13). Catalysed by fructose-bisphosphate aldolase, class I: I634_04340.
  D-Ribose 5-phosphate <=> 5-Phospho-alpha-D-ribose 1-diphosphate. ATP + D-Ribose 5-phosphate <=> AMP + 5-Phospho-alpha-D-ribose 1-diphosphate (R01049, EC 2.7.6.1). Catalysed by ribose-phosphate pyrophosphokinase: I634_07340.
  2-Dehydro-3-deoxy-D-gluconate => 2-Dehydro-3-deoxy-6-phospho-D-gluconate. ATP + 2-Dehydro-3-deoxy-D-gluconate <=> ADP + 2-Dehydro-3-deoxy-6-phospho-D-gluconate (R01541, EC 2.7.1.45). Catalysed by 2-dehydro-3-deoxygluconokinase: I634_11860, I634_16075.
  D-Fructose 1,6-bisphosphate => D-Fructose 6-phosphate. D-Fructose 1,6-bisphosphate + H2O <=> D-Fructose 6-phosphate + Orthophosphate (R00762, EC 3.1.3.11). Catalysed by fructose-1,6-bisphosphatase I: I634_01085.
  alpha-D-Glucose 6-phosphate <=> beta-D-Fructose 6-phosphate (R02740, EC 5.3.1.9). Catalysed by glucose-6-phosphate isomerase: pgi.
  D-Glycerate => 2-Phospho-D-glycerate. D-Glycerate + ATP <=> 2-Phospho-D-glycerate + ADP (R08572, EC 2.7.1.165). Catalysed by glycerate 2-kinase: I634_15195.
  D-Ribose <=> D-Ribose 5-phosphate. ATP + D-Ribose <=> ADP + D-Ribose 5-phosphate (R01051, EC 2.7.1.15). Catalysed by ribokinase: I634_14445.
  alpha-D-Ribose 1-phosphate <=> D-Ribose 5-phosphate (R01057, EC 5.4.2.2). Catalysed by phosphoglucomutase: I634_07460.
  Deoxyribose <=> 2-Deoxy-D-ribose 5-phosphate. 2-Deoxy-D-ribose 5-phosphate + ADP <=> Deoxyribose + ATP (R02750, EC 2.7.1.15). Catalysed by ribokinase: I634_14445.

[Modules complete in this genome]
  Glucuronate degradation, glucuronate => pyruvate + glyceraldehyde-3P (M00061)
  Pentose phosphate pathway (Pentose phosphate cycle) (M00004)
  PRPP biosynthesis, ribose-5P => PRPP (M00005)
  Pentose phosphate pathway, oxidative phase, glucose-6P => ribulose-5P (M00006)
  Pentose phosphate pathway, non-oxidative phase, fructose-6P => ribose-5P (M00007)
  Entner-Doudoroff pathway, glucose-6P => glyceraldehyde-3P + pyruvate (M00008)
